Organism: Motiliproteus coralliicola. Proteins placed by automatic annotation (unreviewed entries).

Member. Genes: hypF (DV711_13130, A0A369WCP9)
  C-terminal L-cysteinyl-[HypE protein] + carbamoyl phosphate + ATP + H2O = C-terminal S-carboxamide-L-cysteinyl-[HypE protein] + AMP + phosphate + diphosphate + H(+) [RHEA:55636]

Pathway: [NiFe] hydrogenase maturation (protein modification) in Motiliproteus coralliicola.
